Organism: Oryza alta
Source: MapMan bin assignment (PLAZA 5.0)

Genes assigned to this bin (4):
GWHGAZTO017096, GWHGAZTO039520, GWHGAZTO068817, GWHGAZTO088249

MapMan bin: Protein homeostasis > ubiquitin-proteasome system > 26S proteasome > 19S regulatory particle > ATPase components > regulatory component RPT6
Identifier: 19.2.5.2.1.6
Parent bin: Protein homeostasis > ubiquitin-proteasome system > 26S proteasome > 19S regulatory particle > ATPase components
